# C5-Branched dibasic acid metabolism - Moraxella nasibovis
KEGG pathway mnj00660
Organism: Moraxella nasibovis (Prokaryotes > Bacteria > other Gammaproteobacteria > Moraxella)
Projected from a reference pathway through KEGG orthologs, so not all of it need apply to this organism.
Class: Metabolism > Carbohydrate metabolism

Isoleucine biosynthesis, pyruvate => 2-oxobutanoate (module M00535, partly present):
Step 1: Pyruvate => (R)-2-Methylmalate. Reaction R07399. No gene is listed for this step.
Step 2: (R)-2-Methylmalate <=> 2-Methylmaleate. (R)-2-Methylmalate <=> 2-Methylmaleate + H2O (R03896, EC 4.2.1.35). Catalysed by 3-isopropylmalate/(R)-2-methylmalate dehydratase large subunit: leuC (LU290_05810); 3-isopropylmalate/(R)-2-methylmalate dehydratase small subunit: leuD (LU290_05785).
Step 3: 2-Methylmaleate <=> D-erythro-3-Methylmalate. 2-Methylmaleate + H2O <=> D-erythro-3-Methylmalate (R03898, EC 4.2.1.35). Catalysed by 3-isopropylmalate/(R)-2-methylmalate dehydratase large subunit: leuC; 3-isopropylmalate/(R)-2-methylmalate dehydratase small subunit: leuD.
Step 4: D-erythro-3-Methylmalate <=> 2-Oxobutanoate. 2-Oxobutanoate + CO2 + NADH + H+ <=> D-erythro-3-Methylmalate + NAD+ (R00994, EC 1.1.1.85). Catalysed by 3-isopropylmalate dehydrogenase: leuB (LU290_05775).

Further reactions:
  Pyruvate => (S)-2-Acetolactate. (S)-2-Acetolactate + CO2 <=> 2 Pyruvate (R00226, EC 2.2.1.6). Catalysed by acetolactate synthase I/II/III large subunit: LU290_08720; acetolactate synthase I/III small subunit: ilvN (LU290_08715).
  (3S)-Citramalyl-CoA <=> Pyruvate. (3S)-Citramalyl-CoA <=> Acetyl-CoA + Pyruvate (R00237, EC 4.1.3.25). Catalysed by (S)-citramalyl-CoA lyase: LU290_07660.
